Organism: Rattus norvegicus (translated from human by orthology)
Evidence: text mining, prediction, high-throughput screens or automatic expansion of pathway diagrams; not curated as such by hand

Text-mined or predicted regulation:
Transcription factors without a cited paper, each regulates transcription of [this gene product]: A0A8I5ZMQ8, E2f4, Egr1, Ets1, Fos, Tfap2c [PAZAR, DoRothEA confidence D]

Target: Creld1
Identifier: Q4V7F2
Protein name: Protein disulfide isomerase Creld1